XMP biosynthesis via de novo pathway in Talaromyces stipitatus ATCC 10500

Class: Purine metabolism. Proteins placed by automatic annotation (unreviewed entries).

Sub-pathway: XMP from IMP
Step 1 of 1: IMP dehydrogenase (EC 1.1.1.205). Genes: TSTA_036710 (B8M8D5)
  IMP + NAD(+) + H2O = XMP + NADH + H(+) [RHEA:11708]
